Primary bile acid biosynthesis in Erwinia carotovora subsp. atroseptica (strain SCRI 1043 / ATCC BAA-672)
Subsystem of Path2Models BMID000000140980, a genome-scale metabolic model of Erwinia carotovora subsp. atroseptica (strain SCRI 1043 / ATCC BAA-672). It holds 2 reactions and 1 gene.
The model assigns no subsystems; reactions are grouped by the KEGG pathway of their KEGG reaction, so a group may be only a fragment of its pathway. Arrows are two-way because the pipeline did not curate directions.

1. Glycocholate amidohydrolase (MNXR5927_i), EC 3.5.1.24
   glycocholate + H2O <-> glycine + cholate  (intracellular)
   Genes: ECA3205
   KEGG R05835

2. Taurocholate amidohydrolase (MNXR35763_i), EC 3.5.1.24
   H2O + Taurocholate <-> taurine + cholate  (intracellular)
   Genes: ECA3205
   KEGG R02797